Pentose phosphate pathway in Caenorhabditis elegans
Subsystem of Worm-GEM, a genome-scale metabolic model of Caenorhabditis elegans, version 2.1.0. It holds 24 reactions and 16 genes.

1. D-glucose-6-phosphate:NADP+ 1-oxidoreductase, EC 1.1.1.49
   glucose-6-phosphate + NADP+ -> glucono-1,5-lactone-6-phosphate + H+ + NADPH  (endoplasmic reticulum)
   Genes: gspd-1
   Evidence: PMID 15774558, 16756494, 2753047, 4169027

2. D-ribose-5-phosphate aldose-ketose-isomerase, EC 5.3.1.6
   ribose-5-phosphate <-> ribulose-5-phosphate  (endoplasmic reticulum)
   Genes: rpia-1
   Evidence: PMID 14690456, 14988808, 15234337, 2843500

3. D-Ribose 1,5-phosphomutase, EC 5.4.2.2, 5.4.2.7
   ribose-1-phosphate <-> ribose-5-phosphate  (cytosol)
   Genes: pgm-2 [Y43F4B.5]
   Evidence: PMID 14953458, 3023765, 5769188, 8050998

4. ATP:D-ribose-5-phosphate diphosphotransferase, EC 2.7.6.1
   ATP + ribose-5-phosphate -> AMP + H+ + PRPP  (cytosol)
   Genes: prps-1 [R151.2]
   Evidence: PMID 11101685, 7572345

5. ATP:D-ribose 5-phosphotransferase, EC 2.7.1.15
   ADP + H+ + ribose-5-phosphate <-> ATP + ribose  (cytosol)
   Genes: F07A11.5
   Evidence: PMID 13295274, 17618002

6. aldehyde dehydrogenase [NAD(P)(+)] (ribose), EC 1.2.1.5
   H+ + NADH + ribose <-> NAD+ + ribitol  (cytosol)
   Genes: alh-4 or alh-5
   Evidence: PMID 15234337

7. D-ribose-5-phosphate aldose-ketose-isomerase, EC 5.3.1.6
   ribose-5-phosphate <-> ribulose-5-phosphate  (cytosol)
   Genes: rpia-1
   Evidence: PMID 14690456, 14988808, 15234337, 2843500

8. D-Ribulose-5-phosphate 3-epimerase, EC 5.1.3.1
   D-xylulose-5-phosphate <-> ribulose-5-phosphate  (cytosol)
   Genes: F08F8.7
   Evidence: PMID 15234337, 234468, 2843500

9. transketolase (D-xylulose-5-phosphate), EC 2.2.1.1
   D-xylulose-5-phosphate + ribose-5-phosphate <-> D-glyceraldehyde 3-phosphate + sedoheptulose-7-phosphate  (cytosol)
   Genes: tkt-1
   Evidence: PMID 13385248, 2495942

10. deoxyribose-phosphate aldolase, EC 4.1.2.4
   2-deoxy-D-ribose-5-phosphate <-> acetaldehyde + D-glyceraldehyde 3-phosphate  (cytosol)
   Genes: F09E5.3
   Evidence: PMID 4989681, 9226884

11. D-Fructose 6-phosphate:D-glyceraldehyde-3-phosphate glycolaldehyde transferase, EC 2.2.1.1
   D-xylulose-5-phosphate + erythrose-4-phosphate <-> fructose-6-phosphate + D-glyceraldehyde 3-phosphate  (cytosol)
   Genes: tkt-1
   Evidence: PMID 234468, 2495942, 2843500, 3089282, 5141430, 7115375, 7154948, 9924800

12. sedoheptulose-7-phosphate:D-glyceraldehyde-3-phosphate glyceronetransferase, EC 2.2.1.2
   D-glyceraldehyde 3-phosphate + sedoheptulose-7-phosphate <-> erythrose-4-phosphate + fructose-6-phosphate  (cytosol)
   Genes: tald-1
   Evidence: PMID 8549825

13. ATP:Sedoheptulose 7-phosphate 1-phosphotransferase, EC 2.7.1.11
   ATP + sedoheptulose-7-phosphate -> ADP + H+ + sedoheptulose-1,7-bisphosphate  (cytosol)
   Genes: pfk-1.1
   Evidence: PMID 4084320, 4272358

14. MAR20070, EC 3.1.3.11
   H2O + sedoheptulose-1,7-bisphosphate -> Pi + sedoheptulose-7-phosphate  (cytosol)
   Evidence: PMID 6998788
   Note: https://doi.org/10.1007/BF02702726

15. ATP:sedoheptulose 7-phosphate, EC 2.7.1.14
   ATP + sedoheptulose <-> ADP + H+ + sedoheptulose-7-phosphate  (cytosol)
   Genes: shpk-1

16. 6-phospho-D-gluconate:NADP+ 2-oxidoreductase (decarboxylating), EC 1.1.1.44
   6-phospho-D-gluconate + NADP+ -> CO2 + NADPH + ribulose-5-phosphate  (endoplasmic reticulum)
   Evidence: PMID 12398160, 1504088, 15558954, 16756494, 2753047, 3943305, 6212636, 7194116, 7225115, 7623792

17. 2-deoxy-D-ribose 1-phosphate 1,5-phosphomutase, EC 5.4.2.7
   2-deoxy-D-ribose-1-phosphate <-> 2-deoxy-D-ribose-5-phosphate  (cytosol)
   Genes: pgm-2 [Y43F4B.5]
   Evidence: PMID 3023765

18. ATP:2-deoxy-D-ribose 5-phosphotransferase, EC 2.7.1.15
   ATP + deoxyribose -> 2-deoxy-D-ribose-5-phosphate + ADP + H+  (cytosol)
   Genes: F07A11.5

19. Glucose 6-Phosphate Dehydrogenase, EC 1.1.1.49
   glucose-6-phosphate + NADP+ -> glucono-1,5-lactone-6-phosphate + H+ + NADPH  (cytosol)
   Genes: gspd-1
   Evidence: PMID 13575411, 15774558, 16756494, 2753047, 4169027, 4382012
   Note: Harpers illustrated Biochemistry (2009) 28th edition pages 174-183, ISBN:9781282335806

20. 6-Phospho-D-glucono-1,5-lactone lactonohydrolase, EC 3.1.1.31
   glucono-1,5-lactone-6-phosphate + H2O -> 6-phospho-D-gluconate + H+  (cytosol)
   Genes: Y57G11C.3
   Evidence: PMID 3858849, 3932573, 6852020, 971315

21. Phosphogluconate dehydrogenase, EC 1.1.1.44
   6-phospho-D-gluconate + NADP+ -> CO2 + NADPH + ribulose-5-phosphate  (cytosol)
   Genes: T25B9.9
   Evidence: PMID 12398160, 1504088, 15558954, 16756494, 2753047, 3943305, 6212636, 7194116, 7225115, 7623792, 4382012, 13575411
   Note: Harpers illustrated Biochemistry (2009) 28th edition pages 174-183, ISBN:9781282335806

22. ATP:D-gluconate 6-phosphotransferase, EC 2.3.1.57
   6-phospho-D-gluconate + ADP + H+ <-> ATP + D-gluconic acid  (cytosol)
   Genes: F26D11.1
   Evidence: PMID 10978316

23. ATP:sedoheptulose 1-phosphotransferase, EC 2.7.1.3
   ATP + sedoheptulose <-> ADP + H+ + sedoheptulose-1-phosphate  (cytosol)

24. L-Arabinitol 4-Dehydrogenase, EC 3.1.1.4
   NAD+ + D-Arabitol <-> H+ + L-xylulose + NADH  (cytosol)
   Evidence: PMID 16435225

Genes: prps-1, gspd-1, F07A11.5, rpia-1, pgm-2, F09E5.3, tkt-1, T25B9.9, F26D11.1, F08F8.7, tald-1, pfk-1.1, Y57G11C.3, alh-4, alh-5, shpk-1